Photosynthesis > photophosphorylation > photosystem II > repair and reassembly cycle > assembly factor (CYP38)
Durio zibethinus, MapMan bin assignment (PLAZA 5.0)

Identifier: 1.1.1.4.8
Parent bin: Photosynthesis > photophosphorylation > photosystem II > repair and reassembly cycle

Genes assigned to this bin (2):
- Duzib147G0776
- Duzib187G0683
